A KEGG organism pathway
Organism: Campylobacter bilis (Prokaryotes > Bacteria > Campylobacterota > Campylobacter)
The steps and any description are KEGG's general ones. This genome's genes are matched to them by orthology.
Only part of this genome's gene assignments is listed here.

Genes
  mnmA (ACEN41_00095): tRNA-uridine 2-sulfurtransferase [K00566; EC 2.8.1.13]
  thiF (ACEN41_04515): sulfur carrier protein ThiS adenylyltransferase [K03148; EC 2.7.7.73]
  moaC (ACEN41_00815): cyclic pyranopterin monophosphate synthase [K03637; EC 4.6.1.17]
  moaA (ACEN41_00535): GTP 3',8-cyclase [K03639; EC 4.1.99.22]

This pathway is Sulfur relay system - Campylobacter bilis.
KEGG pathway cbii04122
Class: Genetic Information Processing > Folding, sorting and degradation
